# Ether lipid metabolism - Stenotrophomonas rhizophila
KEGG pathway srh00565
Organism: Stenotrophomonas rhizophila (Prokaryotes > Bacteria > other Gammaproteobacteria > Stenotrophomonas)
Derived from the reference map by orthology, which does not show that the pathway is active here.
Class: Metabolism > Lipid metabolism

Reactions
O-1-Alk-1-enyl-2-acyl-sn-glycero-3-phosphoethanolamine => 1-(1-Alkenyl)-sn-glycero-3-phosphoethanolamine. O-1-Alk-1-enyl-2-acyl-sn-glycero-3-phosphoethanolamine + H2O <=> 1-(1-Alkenyl)-sn-glycero-3-phosphoethanolamine + Carboxylate (R07379, EC 3.1.1.4). Catalysed by phospholipase A1/A2: BAY15_2395.
O-1-Alk-1-enyl-2-acyl-sn-glycero-3-phosphoethanolamine => 1-Alkenyl-2-acylglycerol. O-1-Alk-1-enyl-2-acyl-sn-glycero-3-phosphoethanolamine + H2O <=> 1-Alkenyl-2-acylglycerol + Ethanolamine phosphate (R07381, EC 3.1.4.3). Catalysed by phospholipase C: BAY15_0285.
1-Radyl-2-acyl-sn-glycero-3-phosphocholine => 1-Organyl-2-lyso-sn-glycero-3-phosphocholine. 1-Radyl-2-acyl-sn-glycero-3-phosphocholine + H2O <=> 1-Organyl-2-lyso-sn-glycero-3-phosphocholine + Carboxylate (R07387, EC 3.1.1.4). Catalysed by phospholipase A1/A2: BAY15_2395.
